Pathway: Peptidoglycan biosynthesis - Borreliella carolinensis
KEGG pathway bcaz00550
Organism: Borreliella carolinensis (Prokaryotes > Bacteria > Spirochaetota > Borreliella)
Projected from a reference pathway through KEGG orthologs, so not all of it need apply to this organism.
Class: Metabolism > Glycan biosynthesis and metabolism

Peptidoglycan is a macromolecule made of long aminosugar strands cross-linked by short peptides. It forms the cell wall in bacteria surrounding the cytoplasmic membrane. The glycan strands are typically comprised of repeating N-acetylglucosamine (GlcNAc) and N-acetylmuramic acid (MurNAc) disaccharides. Each MurNAc is linked to a peptide of three to five amino acid residues. Disaccharide subunits are first assembled on the cytoplasmic side of the bacterial membrane on a polyisoprenoid anchor (lipid I and II). Polymerization of disaccharide subunits by transglycosylases and cross-linking of glycan strands by transpeptidases occur on the other side of the membrane. Bacterial cell wall biosynthesis inhibitors form a major class of antibiotics.

Reactions:
UDP-N-acetyl-alpha-D-glucosamine => UDP-N-acetyl-3-(1-carboxyvinyl)-D-glucosamine. Phosphoenolpyruvate + UDP-N-acetyl-alpha-D-glucosamine <=> UDP-N-acetyl-3-(1-carboxyvinyl)-D-glucosamine + Orthophosphate (R00660, EC 2.5.1.7). Catalysed by UDP-N-acetylglucosamine 1-carboxyvinyltransferase: murA (QIA18_02670).
UDP-N-acetyl-3-(1-carboxyvinyl)-D-glucosamine => UDP-N-acetylmuramate. UDP-N-acetylmuramate + NAD+ <=> UDP-N-acetyl-3-(1-carboxyvinyl)-D-glucosamine + NADH + H+ (R03191, EC 1.3.1.98). Catalysed by UDP-N-acetylmuramate dehydrogenase: murB (QIA18_03280).
UDP-N-acetylmuramate => UDP-N-acetylmuramoyl-L-alanine. ATP + UDP-N-acetylmuramate + L-Alanine <=> ADP + Orthophosphate + UDP-N-acetylmuramoyl-L-alanine (R03193, EC 6.3.2.8). Catalysed by UDP-N-acetylmuramate--alanine ligase: murC (QIA18_04425).
UDP-N-acetylmuramoyl-L-alanine => UDP-N-acetylmuramoyl-L-alanyl-D-glutamate. ATP + UDP-N-acetylmuramoyl-L-alanine + D-Glutamate <=> ADP + Orthophosphate + UDP-N-acetylmuramoyl-L-alanyl-D-glutamate (R02783, EC 6.3.2.9). Catalysed by UDP-N-acetylmuramoylalanine--D-glutamate ligase: murD (QIA18_03215).
UDP-N-acetylmuramoyl-L-alanyl-gamma-D-glutamyl-L-lysine + D-Alanyl-D-alanine => UDPMurNAc(oyl-L-Ala-D-gamma-Glu-L-Lys-D-Ala-D-Ala). ATP + UDP-N-acetylmuramoyl-L-alanyl-gamma-D-glutamyl-L-lysine + D-Alanyl-D-alanine <=> ADP + Orthophosphate + UDPMurNAc(oyl-L-Ala-D-gamma-Glu-L-Lys-D-Ala-D-Ala) (R04573, EC 6.3.2.10). Catalysed by UDP-N-acetylmuramoyl-tripeptide--D-alanyl-D-alanine ligase: QIA18_01820.
UDPMurNAc(oyl-L-Ala-D-gamma-Glu-L-Lys-D-Ala-D-Ala) + di-trans,poly-cis-Undecaprenyl phosphate => MurAc(oyl-L-Ala-D-gamma-Glu-L-Lys-D-Ala-D-Ala)-diphospho-undecaprenol. UDPMurNAc(oyl-L-Ala-D-gamma-Glu-L-Lys-D-Ala-D-Ala) + di-trans,poly-cis-Undecaprenyl phosphate <=> UMP + MurAc(oyl-L-Ala-D-gamma-Glu-L-Lys-D-Ala-D-Ala)-diphospho-undecaprenol (R05629, EC 2.7.8.13). Catalysed by phospho-N-acetylmuramoyl-pentapeptide-transferase: mraY (QIA18_01815).
MurAc(oyl-L-Ala-D-gamma-Glu-L-Lys-D-Ala-D-Ala)-diphospho-undecaprenol => Undecaprenyl-diphospho-N-acetylmuramoyl-(N-acetylglucosamine)-L-alanyl-gamma-D-glutamyl-L-lysyl-D-alanyl-D-alanine. MurAc(oyl-L-Ala-D-gamma-Glu-L-Lys-D-Ala-D-Ala)-diphospho-undecaprenol + UDP-N-acetyl-alpha-D-glucosamine <=> Undecaprenyl-diphospho-N-acetylmuramoyl-(N-acetylglucosamine)-L-alanyl-gamma-D-glutamyl-L-lysyl-D-alanyl-D-alanine + UDP (R05662, EC 2.4.1.227). Catalysed by UDP-N-acetylglucosamine--N-acetylmuramyl-(pentapeptide) pyrophosphoryl-undecaprenol N-acetylglucosamine transferase: murG (QIA18_04165).
UDP-N-acetylmuramoyl-L-alanyl-D-glutamate => UDP-N-acetylmuramoyl-L-alanyl-gamma-D-glutamyl-meso-2,6-diaminopimelate. ATP + UDP-N-acetylmuramoyl-L-alanyl-D-glutamate + meso-2,6-Diaminoheptanedioate <=> ADP + Orthophosphate + UDP-N-acetylmuramoyl-L-alanyl-gamma-D-glutamyl-meso-2,6-diaminopimelate (R02788, EC 6.3.2.13). Catalysed by UDP-N-acetylmuramoyl-L-alanyl-D-glutamate--2,6-diaminopimelate ligase: QIA18_01290.
UDP-N-acetylmuramoyl-L-alanyl-gamma-D-glutamyl-meso-2,6-diaminopimelate + D-Alanyl-D-alanine => UDP-N-acetylmuramoyl-L-alanyl-D-glutamyl-6-carboxy-L-lysyl-D-alanyl-D-alanine. ATP + UDP-N-acetylmuramoyl-L-alanyl-gamma-D-glutamyl-meso-2,6-diaminopimelate + D-Alanyl-D-alanine <=> ADP + Orthophosphate + UDP-N-acetylmuramoyl-L-alanyl-D-glutamyl-6-carboxy-L-lysyl-D-alanyl-D-alanine (R04617, EC 6.3.2.10). Catalysed by UDP-N-acetylmuramoyl-tripeptide--D-alanyl-D-alanine ligase: QIA18_01820.
UDP-N-acetylmuramoyl-L-alanyl-D-glutamyl-6-carboxy-L-lysyl-D-alanyl-D-alanine + di-trans,poly-cis-Undecaprenyl phosphate => Undecaprenyl-diphospho-N-acetylmuramoyl-L-alanyl-D-glutamyl-meso-2,6-diaminopimeloyl-D-alanyl-D-alanine. UDP-N-acetylmuramoyl-L-alanyl-D-glutamyl-6-carboxy-L-lysyl-D-alanyl-D-alanine + di-trans,poly-cis-Undecaprenyl phosphate <=> UMP + Undecaprenyl-diphospho-N-acetylmuramoyl-L-alanyl-D-glutamyl-meso-2,6-diaminopimeloyl-D-alanyl-D-alanine (R05630, EC 2.7.8.13). Catalysed by phospho-N-acetylmuramoyl-pentapeptide-transferase: mraY.
Undecaprenyl-diphospho-N-acetylmuramoyl-L-alanyl-D-glutamyl-meso-2,6-diaminopimeloyl-D-alanyl-D-alanine => Undecaprenyl-diphospho-N-acetylmuramoyl-(N-acetylglucosamine)-L-alanyl-D-glutamyl-meso-2,6-diaminopimeloyl-D-alanyl-D-alanine. Undecaprenyl-diphospho-N-acetylmuramoyl-L-alanyl-D-glutamyl-meso-2,6-diaminopimeloyl-D-alanyl-D-alanine + UDP-N-acetyl-alpha-D-glucosamine <=> Undecaprenyl-diphospho-N-acetylmuramoyl-(N-acetylglucosamine)-L-alanyl-D-glutamyl-meso-2,6-diaminopimeloyl-D-alanyl-D-alanine + UDP (R05032, EC 2.4.1.227). Catalysed by UDP-N-acetylglucosamine--N-acetylmuramyl-(pentapeptide) pyrophosphoryl-undecaprenol N-acetylglucosamine transferase: murG.
UDP-N-acetyl-3-(1-carboxyvinyl)-D-glucosamine => UDP-N-acetylmuramate. UDP-N-acetylmuramate + NADP+ <=> UDP-N-acetyl-3-(1-carboxyvinyl)-D-glucosamine + NADPH + H+ (R03192, EC 1.3.1.98). Catalysed by UDP-N-acetylmuramate dehydrogenase: murB.
D-Alanine <=> D-Alanyl-D-alanine. ATP + 2 D-Alanine <=> ADP + Orthophosphate + D-Alanyl-D-alanine (R01150, EC 6.3.2.4). Catalysed by D-alanine-D-alanine ligase: QIA18_01285.
trans,trans-Farnesyl diphosphate => di-trans,poly-cis-Undecaprenyl diphosphate. trans,trans-Farnesyl diphosphate + 8 Isopentenyl diphosphate <=> di-trans,poly-cis-Undecaprenyl diphosphate + 8 Diphosphate (R06447, EC 2.5.1.31). Catalysed by undecaprenyl diphosphate synthase: uppS (QIA18_00905).
di-trans,poly-cis-Undecaprenyl diphosphate => di-trans,poly-cis-Undecaprenyl phosphate. di-trans,poly-cis-Undecaprenyl diphosphate + H2O <=> di-trans,poly-cis-Undecaprenyl phosphate + Orthophosphate (R05627, EC 3.6.1.27). Catalysed by undecaprenyl-diphosphatase: QIA18_01590.

Other genes on the map:
QIA18_03990: penicillin-binding protein 1A [K05366; EC 2.4.99.28, 3.4.16.4]
ftsW (QIA18_01810): putative lipid II flippase FtsW [K03588; EC 2.4.99.28]
rodA (QIA18_03925): rod shape-determining protein RodA [K05837; EC 2.4.99.28]
mrdA (QIA18_03920): penicillin-binding protein 2 [K05515; EC 3.4.16.4]
QIA18_00985: penicillin-binding protein [K03587; EC 3.4.16.4]
QIA18_03315: D-alanyl-D-alanine carboxypeptidase family protein [K07258; EC 3.4.16.4]
QIA18_03200: M15 family metallopeptidase [K07260; EC 3.4.17.14]
